Phosphatidylglycerol biosynthesis in Brevibacillus antibioticus

Class: Phospholipid metabolism. Proteins placed by automatic annotation (unreviewed entries).

Sub-pathway: phosphatidylglycerol from CDP-diacylglycerol
Step 1 of 2: CDP-diacylglycerol--glycerol-3-phosphate 1-phosphatidyltransferase (EC 2.7.8.5). Genes: pgsA (E8L90_05965, A0A4U2Y3Q2)
  a CDP-1,2-diacyl-sn-glycerol + sn-glycerol 3-phosphate = a 1,2-diacyl-sn-glycero-3-phospho-(1'-sn-glycero-3'-phosphate) + CMP + H(+) [RHEA:12593]

Not placed at a step:
Other members. Genes: E8L90_25895 (A0A4U2YDQ8)
